Organism: Aspergillus rambellii. Proteins placed by automatic annotation (unreviewed entries).

Sub-pathway: (S)-dihydroorotate from bicarbonate
Step 2 of 3: aspartate carbamoyltransferase (EC 2.1.3.2); carbamoyl-phosphate synthase (glutamine-hydrolyzing) (EC 6.3.5.5); carbamoyl-phosphate synthase (ammonia) (EC 6.3.4.16); glutaminase (EC 3.5.1.2). Genes: ARAM_001062 (A0A0F8V0B7)
  carbamoyl phosphate + L-aspartate = N-carbamoyl-L-aspartate + phosphate + H(+) [RHEA:20013]
  hydrogencarbonate + L-glutamine + 2 ATP + H2O = carbamoyl phosphate + L-glutamate + 2 ADP + phosphate + 2 H(+) [RHEA:18633]
  hydrogencarbonate + NH4(+) + 2 ATP = carbamoyl phosphate + 2 ADP + phosphate + 2 H(+) [RHEA:18029]
  L-glutamine + H2O = L-glutamate + NH4(+) [RHEA:15889]

Sub-pathway: orotate from (S)-dihydroorotate (quinone route)
Step 1 of 1: dihydroorotate dehydrogenase (quinone) (EC 1.3.5.2). Genes: ARAM_000251 (A0A0F8XA92)
  (S)-dihydroorotate + a quinone = orotate + a quinol [RHEA:30187]

Sub-pathway: UMP from orotate
Step 1 of 2: orotate phosphoribosyltransferase (EC 2.4.2.10). Genes: ARAM_005338 (A0A0F8UQ46)
  orotidine 5'-phosphate + diphosphate = orotate + 5-phospho-alpha-D-ribose 1-diphosphate [RHEA:10380]
Step 2 of 2: orotidine-5'-phosphate decarboxylase (EC 4.1.1.23). Genes: ARAM_004528 (A0A0F8X3U0)
  orotidine 5'-phosphate + H(+) = UMP + CO2 [RHEA:11596]

Not placed at a step:
Other members. Genes: ARAM_004861 (A0A0F8UN20)

Pathway: UMP biosynthesis via de novo pathway (pyrimidine metabolism) in Aspergillus rambellii.
